Protein ubiquitination in Cettia cetti

Class: Protein modification. Proteins placed by automatic annotation (unreviewed entries).

Member: small monomeric GTPase (EC 3.6.5.2). Genes: Rab40c (CETCET_R10656, A0A7L3QDG3)
  GTP + H2O = GDP + phosphate + H(+) [RHEA:19669]
Member: non-specific serine/threonine protein kinase (EC 2.7.11.1). Genes: Dcaf1 (CETCET_R14402, A0A7L3QIZ2)
  L-threonyl-[protein] + ATP = O-phospho-L-threonyl-[protein] + ADP + H(+) [RHEA:46608]
  L-seryl-[protein] + ATP = O-phospho-L-seryl-[protein] + ADP + H(+) [RHEA:17989]
Other members. Genes: Ube4a (CETCET_R01595, A0A7L3PXL6), Rnf182_0 (CETCET_R11436, A0A7L3PXZ1), Asb9 (CETCET_R06645, A0A7L3PZH8), Crbn (CETCET_R03616, A0A7L3Q025), Wwp1_1 (CETCET_R05360, A0A7L3Q026), Hectd1 (CETCET_R02833, A0A7L3Q0F3), Mib1 (CETCET_R03263, A0A7L3Q0R8), Dcaf13 (CETCET_R05972, A0A7L3Q127), Dtx3l_0 (CETCET_R12327, A0A7L3Q1A7), Rnf40 (CETCET_R02761, A0A7L3Q257), Asb18 (CETCET_R05206, A0A7L3Q268), Fbxo5 (CETCET_R04781, A0A7L3Q271), Rnf138 (CETCET_R05458, A0A7L3Q2E1), Dtx3 (CETCET_R15163, A0A7L3Q2P9), Wsb1 (CETCET_R05311, A0A7L3Q2Y9), Ifi35_1 (CETCET_R16125, A0A7L3Q322), Anapc2 (CETCET_R08424, A0A7L3Q3D3), Uba6 (CETCET_R06863, A0A7L3Q3J9), Asb3 (CETCET_R06433, A0A7L3Q3S4), Rnf20 (CETCET_R02661, A0A7L3Q434), Asb5 (CETCET_R12278, A0A7L3Q452), Cul1 (CETCET_R14672, A0A7L3Q4R1), Fbxo25 (CETCET_R03920, A0A7L3Q5N6), Klhl3 (CETCET_R09540, A0A7L3Q612), Smurf1 (CETCET_R12053, A0A7L3Q6D8), Siah3 (CETCET_R02152, A0A7L3Q6H4), Rad18 (CETCET_R11475, A0A7L3Q6I9), Rnf146 (CETCET_R08539, A0A7L3Q6K7), Siah1 (CETCET_R02652, A0A7L3Q6X8), Fbxo32 (CETCET_R13644, A0A7L3Q7Z2), Uba1_1 (CETCET_R14968, A0A7L3Q883), Klhl36 (CETCET_R04078, A0A7L3Q8D1), Trip12 (CETCET_R05751, A0A7L3Q903), Sh3rf1 (CETCET_R02462, A0A7L3Q9F2), March11 (CETCET_R02613, A0A7L3Q9J7), Cul3 (CETCET_R08178, A0A7L3Q9W3), Siah2 (CETCET_R08185, A0A7L3QAB4), Socs7 (CETCET_R08510, A0A7L3QAH8), Cul4a (CETCET_R13789, A0A7L3QAN4), Asb8 (CETCET_R03949, A0A7L3QAT2), Cul5 (CETCET_R09533, A0A7L3QAX1), Cblb (CETCET_R02551, A0A7L3QB46), Cbl (CETCET_R05678, A0A7L3QBH3), Socs3 (CETCET_R07372, A0A7L3QBP6), Mib2_0 (CETCET_R11265, A0A7L3QBS4), Spsb3 (CETCET_R05378, A0A7L3QBU7), Ddb1 (CETCET_R07682, A0A7L3QC03), Nedd4 (CETCET_R08183, A0A7L3QC46), Dtx4 (CETCET_R14712, A0A7L3QDA3), Asb14 (CETCET_R11094, A0A7L3QDY5), Socs6 (CETCET_R08690, A0A7L3QEI0), Ube4b (CETCET_R01762, A0A7L3QF14), Cbll1 (CETCET_R11594, A0A7L3QFL7), Asb11 (CETCET_R06322, A0A7L3QFR9), Cish (CETCET_R14814, A0A7L3QFV6), Cul4b (CETCET_R12216, A0A7L3QHU0), Znrf3 (CETCET_R14156, A0A7L3QHW8), Ltn1_1 (CETCET_R10634, A0A7L3QI71), Rnf166 (CETCET_R13894, A0A7L3QJ79), Ltn1_0 (CETCET_R10633, A0A7L3QJP6), Asb10 (CETCET_R07510, A0A7L3QK52), Socs1_0 (CETCET_R09216, A0A7L3QLF6), Asb6 (CETCET_R14744, A0A7L3QLP9), Prpf19 (CETCET_R04305, A0A7L3QLU8), Asb12 (CETCET_R10720, A0A7L3QMZ9), Fbxo31 (CETCET_R06603, A0A7L3QND0), Spsb1_0 (CETCET_R06733, A0A7L3QQ91), Fbxo43 (CETCET_R04657, A0A7L3QRG7), Fbxo45 (CETCET_R12538, A0A7L3QRG8), Klhl17 (CETCET_R02261, A0A7L3QRP8), Asb7 (CETCET_R10047, A0A7L3QSK9), Rnf182_1 (CETCET_R06753, A0A7L3QST2), Kctd21 (CETCET_R04891, A0A7L3QSX5), Rnf2 (CETCET_R02374, A0A7L3QTJ5), Rnf152 (CETCET_R05823, A0A7L3QTP6), Anapc16 (CETCET_R05108, A0A7L3QTQ0), Asb2 (CETCET_R07612, A0A7L3QUC3), Nedd4l (CETCET_R11046, A0A7L3QUH7), Wsb2 (CETCET_R02624, A0A7L3QUJ7), Uhrf2 (CETCET_R14563, A0A7L3QUV7), Socs5 (CETCET_R00840, A0A7L3QV78), Mkrn1_0 (CETCET_R07169, A0A7L3QWJ7), Keap1 (CETCET_R02666, A0A7L3QWU9), Neurl2 (CETCET_R06516, A0A7L3QWV5), Klhl22 (CETCET_R12092, A0A7L3QX81), Asb1 (CETCET_R05513, A0A7L3QXM4), Dtx2 (CETCET_R09068, A0A7L3QY69), Rnf43 (CETCET_R10950, A0A7L3QYM3), Sh3rf3 (CETCET_R06841, A0A7L3QYR2), Klhl25 (CETCET_R00383, A0A7L3QZ35), Ubr1 (CETCET_R08172, A0A7L3QZ84), Anapc5 (CETCET_R13593, A0A7L3R085), Rnf185 (CETCET_R14929, A0A7L3R0U8), Cul2 (CETCET_R12996, A0A7L3R188), Dtx3l_1 (CETCET_R12029, A0A7L3R2B3), Uhrf1 (CETCET_R14359, A0A7L3R2Q0), Ubac1 (CETCET_R08612, A0A7L3R2Q1), Mylip (CETCET_R05478, A0A7L3R398), Klhl21 (CETCET_R05875, A0A7L3R3F4), Itch (CETCET_R07833, A0A7L3R3W1), Socs4 (CETCET_R09393, A0A7L3R5K1), Rnf114 (CETCET_R01310, A0A7L3R652), Klhl15 (CETCET_R02514, A0A7L3R6T2), Traf6 (CETCET_R13082, A0A7L3R8P0)
